Burkholderia multivorans 2014Y70518672I
=======================================

Carbohydrate-active enzymes of this genome, by CAZy family (locus or protein name [GenBank protein]).
Taxonomy ID: 87883
Lineage: cellular organisms; Bacteria; Pseudomonadati; Pseudomonadota; Betaproteobacteria; Burkholderiales; Burkholderiaceae; Burkholderia; Burkholderia cepacia complex
Glycoside Hydrolases (GH) in 41 proteins; GlycosylTransferases (GT) in 60 proteins; Carbohydrate Esterases (CE) in 4 proteins; Carbohydrate-Binding Modules (CBM) in 10 proteins

GH2 (1): L0Z29_20045 [UQO63623.1]
GH3 (2): L0Z29_19975 [UQO63613.1]; L0Z29_07530 (NagZ) [UQO61653.1]
GH8 (1): L0Z29_08755 (BcsZ) [UQO58981.1]
GH13 (2): L0Z29_28145 (TreY) [UQO64021.1]; L0Z29_28120 (TreS) [UQO64016.1]
GH15 (2): L0Z29_28050 [UQO64002.1]; L0Z29_06170 [UQO61406.1]
GH19 (1): L0Z29_22025 [UQO63854.1]
GH23 (4): L0Z29_16755 [UQO63006.1]; L0Z29_02425 [UQO60699.1]; L0Z29_06555 [UQO61473.1]; L0Z29_24565 [UQO62441.1]
GH23+CBM50+CBM50 (1): L0Z29_08180 [UQO58875.1]
GH28 (2): L0Z29_26100 [UQO62721.1]; L0Z29_27400 [UQO64341.1]
GH37 (1): L0Z29_23410 (TreA) [UQO62221.1]
GH42 (1): L0Z29_26265 [UQO62753.1]
GH73 (1): L0Z29_02510 (FlgJ) [UQO60716.1]
GH77 (1): L0Z29_28140 (MalQ) [UQO64020.1]
GH87 (2): L0Z29_23570 [UQO63871.1]; L0Z29_20025 [UQO63620.1]
GH102 (1): L0Z29_15225 [UQO60170.1]
GH103 (1): L0Z29_07100 (MltB) [UQO61571.1]
GH108 (1): L0Z29_13935 [UQO59928.1]
GH176 (1): L0Z29_23715 [UQO62279.1]
GHnc (6): L0Z29_15635 [UQO60246.1]; L0Z29_21470 [UQO61869.1]; L0Z29_23310 [UQO62202.1]; L0Z29_08690 [UQO58969.1]; L0Z29_00650 [UQO60374.1]; L0Z29_11270 (MltG) [UQO59438.1]
GHnc+GH13 (1): L0Z29_28115 [UQO64015.1]
GT1 (1): L0Z29_17325 [UQO63114.1]
GT2 (13): L0Z29_19900 [UQO63599.1]; L0Z29_06235 [UQO61419.1]; L0Z29_28365 [UQO64065.1]; L0Z29_11105 [UQO59405.1]; L0Z29_08780 (BcsA) [UQO58985.1]; L0Z29_06240 [UQO61420.1]; L0Z29_17800 [UQO63206.1]; L0Z29_19525 (PgaC) [UQO63528.1]; L0Z29_06355 [UQO61435.1]; L0Z29_25940 [UQO62692.1]; L0Z29_28340 [UQO64060.1]; L0Z29_13520 [UQO59850.1]; L0Z29_01845 [UQO60592.1]
GT2+GH26 (1): L0Z29_23275 [UQO62195.1]
GT4 (12): L0Z29_17820 [UQO63210.1]; L0Z29_11230 [UQO59430.1]; L0Z29_20015 [UQO63618.1]; L0Z29_07655 [UQO61673.1]; L0Z29_28355 [UQO64063.1]; L0Z29_06350 [UQO61434.1]; L0Z29_20020 [UQO63619.1]; L0Z29_17815 [UQO63209.1]; L0Z29_28320 [UQO64056.1]; L0Z29_13320 [UQO59813.1]; L0Z29_20005 [UQO63616.1]; L0Z29_00475 [UQO60343.1]
GT4+GT4 (1): L0Z29_18650 [UQO63364.1]
GT9 (8): L0Z29_27915 [UQO63976.1]; L0Z29_04425 (WaaF) [UQO61078.1]; L0Z29_28375 [UQO64067.1]; L0Z29_06725 (WaaC) [UQO61505.1]; L0Z29_06225 [UQO61417.1]; L0Z29_28360 [UQO64064.1]; L0Z29_06370 (WaaC) [UQO61438.1]; L0Z29_27925 [UQO63978.1]
GT19 (1): L0Z29_11835 (LpxB) [UQO59543.1]
GT20 (3): L0Z29_05920 (OtsA) [UQO61357.1]; L0Z29_07645 (OtsA) [UQO61671.1]; L0Z29_21490 (OtsA) [UQO61873.1]
GT21 (1): L0Z29_07710 (HpnI) [UQO61684.1]
GT28 (1): L0Z29_15100 (MurG) [UQO60150.1]
GT30 (1): L0Z29_06380 (WaaA) [UQO61440.1]
GT41 (1): L0Z29_00415 [UQO60331.1]
GT51 (7): L0Z29_20665 [UQO63741.1]; L0Z29_21950 (PbpC) [UQO61957.1]; L0Z29_14725 (MtgA) [UQO60081.1]; L0Z29_01165 [UQO60466.1]; L0Z29_11575 [UQO59492.1]; L0Z29_24845 [UQO62494.1]; L0Z29_25495 [UQO62612.1]
GT83 (1): L0Z29_11090 [UQO59402.1]
GT84+GH189+GH94 (1): L0Z29_21045 [UQO63808.1]
GT104 (1): L0Z29_07550 (EarP) [UQO61657.1]
GT119 (2): L0Z29_15105 (FtsW) [UQO60151.1]; L0Z29_01970 (RodA) [UQO60615.1]
GT121 (2): L0Z29_01850 [UQO60593.1]; L0Z29_06230 [UQO61418.1]
GTnc (2): L0Z29_17805 [UQO63207.1]; L0Z29_27920 [UQO63977.1]
CE4 (1): L0Z29_11650 (PuuE) [UQO59506.1]
CE4+GH153 (1): L0Z29_19530 (PgaB) [UQO63529.1]
CE9 (1): L0Z29_03575 (NagA) [UQO60918.1]
CE11 (1): L0Z29_15065 (LpxC) [UQO60143.1]
CBM32 (1): L0Z29_24390 [UQO62406.1]
CBM48+GH13 (2): L0Z29_28135 (TreZ) [UQO64019.1]; L0Z29_28130 (GlgX) [UQO64018.1]
CBM50 (5): L0Z29_10905 [UQO59368.1]; L0Z29_11205 (LysM) [UQO59425.1]; L0Z29_08430 [UQO58922.1]; L0Z29_22280 [UQO62016.1]; L0Z29_18345 [UQO63305.1]
CBMnc+GH13 (1): L0Z29_28125 (GlgB) [UQO64017.1]